L-isoleucine biosynthesis in Verruconis gallopava

Class: Amino-acid biosynthesis. Proteins placed by automatic annotation (unreviewed entries).

Sub-pathway: 2-oxobutanoate from L-threonine
Step 1 of 1: threonine ammonia-lyase (EC 4.3.1.19). Genes: PV09_07073 (A0A0D1XHA7)
  L-threonine = 2-oxobutanoate + NH4(+) [RHEA:22108]

Sub-pathway: L-isoleucine from 2-oxobutanoate
Step 1 of 4: acetolactate synthase (EC 2.2.1.6). Genes: PV09_01104 (A0A0D2AN67)
  2 pyruvate + H(+) = (2S)-2-acetolactate + CO2 [RHEA:25249]
Step 2 of 4: ketol-acid reductoisomerase (NADP(+)) (EC 1.1.1.86); ketol-acid reductoisomerase [NAD(P)(+)] (EC 1.1.1.383). Genes: PV09_08818 (A0A0D1ZYN4)
  (2R)-2,3-dihydroxy-3-methylbutanoate + NADP(+) = (2S)-2-acetolactate + NADPH + H(+) [RHEA:22068]
  (2R,3R)-2,3-dihydroxy-3-methylpentanoate + NADP(+) = (S)-2-ethyl-2-hydroxy-3-oxobutanoate + NADPH + H(+) [RHEA:13493]
Step 3 of 4: dihydroxy-acid dehydratase (EC 4.2.1.9). Genes: PV09_00354 (A0A0D2ASK9)
  (2R)-2,3-dihydroxy-3-methylbutanoate = 3-methyl-2-oxobutanoate + H2O [RHEA:24809]
  (2R,3R)-2,3-dihydroxy-3-methylpentanoate = (S)-3-methyl-2-oxopentanoate + H2O [RHEA:27694]
Step 3 of 4: dihydroxy-acid dehydratase (EC 4.2.1.9). Genes: PV09_06521 (A0A0D1XIB0)
  (2R,3R)-2,3-dihydroxy-3-methylpentanoate = (S)-3-methyl-2-oxopentanoate + H2O [RHEA:27694]
  (2R)-2,3-dihydroxy-3-methylbutanoate = 3-methyl-2-oxobutanoate + H2O [RHEA:24809]

Not placed at a step:
Other members. Genes: PV09_03946 (A0A0D1XRW6), PV09_07456 (A0A0D1YJY0)
